Organism: Mus musculus (translated from human by orthology)

Regulation collected from pathway and interaction resources:
- Ctnnb1 (Catenin beta-1) activates [this gene product] [ACSN, HINT, HPRD, NetPath, Wang; PMID 11955436, 11967263, 12051714, 15766563, 16039586, 16940750, 17143292, 19619488, 19751508, 22270359, 22699938, 23343194, 7542250, 8666229, 10966653, 22056988, 9566905, 9554852]
- Tcf4 activates [this gene product] [ACSN, Wang; PMID 11955436, 11967263, 12051714, 15766563, 16039586, 16940750, 17143292, 19619488, 19751508, 22270359, 22699938, 23343194, 7542250, 8666229]
- Lef1 (Lymphoid enhancer-binding factor 1) activates [this gene product] [ACSN, Wang; PMID 11955436, 11967263, 12051714, 16940750, 19751508, 22270359, 7542250, 8666229]
- Tcf3 activates [this gene product] [ACSN, Wang; PMID 11955436, 11967263, 12051714, 16940750, 19751508, 22270359, 7542250, 8666229]
- Gsk3b (Glycogen synthase kinase-3 beta) acts on [this gene product] [HINT, HPRD, IntAct, NetPath, PhosphoPoint, Wang; PMID 29568061, 30824926, 32707033, 33961781, 10966653, 9566905, 9554852]
- Hdac1 (Histone deacetylase 1) inhibits [this gene product] [ACSN, Wang; PMID 15576399, 17666529, 19923891, 20682799, 21734722, 22290435, 22761862]
- Plk1 (Serine/threonine-protein kinase PLK1) activates [this gene product] [ACSN, PhosphoSite, REACH, SIGNOR, Sparser, iPTMnet; PMID 18931676, 19270156, 19622404, 19686080, 26438599, 28415805, 29716963]
- E2f1 (Transcription factor E2F1) activates [this gene product] [ACSN, SPIKE; PMID 15572025, 15766563, 17218262, 22699938, 18319725]
- Rnf146 (E3 ubiquitin-protein ligase RNF146) inhibits [this gene product] [ACSN, SIGNOR; PMID 17825467, 19759537, 21799911, 22274711, 21478859]
- Tnks (Poly [ADP-ribose] polymerase tankyrase-1) inhibits [this gene product] [ACSN, SIGNOR; PMID 17825467, 19759537, 21799911, 22154485]
- Tnks2 (Poly [ADP-ribose] polymerase tankyrase-2) inhibits [this gene product] [ACSN, SIGNOR; PMID 17825467, 19759537, 21799911, 22154485]
- Csnk1e acts on [this gene product] [CancerCellMap, Cui2007, HPRD, PhosphoPoint, Wang; PMID 12183362]
- Signalling regulators without a cited paper, each activates [this gene product]: Esr1, Med12, Tbl1x, Tbl1xr1, Tcf7l1, Tcf7l2 [Wang]
- Signalling regulators without a cited paper, each inhibits [this gene product]: Ranbp3 [Wang]
- Ctnnb1 (Catenin beta-1) induces transcription of [this gene product] [NTNU.Curated, Pavlidis2021, TFactS; PMID 11809808, 11809809, 11940574, 12711682, 15473860, 22615875, 24447505]
- Tcf7l2 induces transcription of [this gene product] [HOCOMOCO, IntAct, JASPAR, KEGG, NTNU.Curated, Pavlidis2021, ReMap, TFactS, DoRothEA confidence A; PMID 11809808, 11809809, 11940574, 12711682, 15473860, 24447505]
- Cdx2 (Homeobox protein CDX-2) induces transcription of [this gene product] [ExTRI, NTNU.Curated, ReMap, TRRUST, DoRothEA confidence A; PMID 23393221, 24501326]
- Myc (Myc proto-oncogene protein) induces transcription of [this gene product] [ExTRI, ReMap, TRRUST, DoRothEA confidence B; PMID 19149881, 24299953]
- Runx2 (Runt-related transcription factor 2) represses transcription of [this gene product] [ExTRI, GEREDB, NTNU.Curated; PMID 19585539, 23300083]
- Ascl1 (Achaete-scute homolog 1) induces transcription of [this gene product] [Pavlidis2021; PMID 23707066]
- E2f1 (Transcription factor E2F1) induces transcription of [this gene product] [PAZAR, TFactS, DoRothEA confidence A; PMID 15766563]
- Foxp3 (Forkhead box protein P3) regulates transcription of [this gene product] [HTRIdb; PMID 20554955]
- Nfatc4 (Nuclear factor of activated T-cells, cytoplasmic 4) represses transcription of [this gene product] [GOA; PMID 21880741]
- Runx3 induces transcription of [this gene product] [ExTRI, NTNU.Curated; PMID 24447505]
- Satb2 (DNA-binding protein SATB2) represses transcription of [this gene product] [Pavlidis2021; PMID 27784965]
- Sox17 represses transcription of [this gene product] [NTNU.Curated; PMID 21957254]
- Sox4 (Transcription factor SOX-4) induces transcription of [this gene product] [TRRUST, DoRothEA confidence D; PMID 22098624]
- Wnt3a (Protein Wnt-3a) induces transcription of [this gene product] [GOA; PMID 26687115]
- Transcription factors without a cited paper, each regulates transcription of [this gene product]: Esr1 [IntAct, PAZAR, DoRothEA confidence A]; Lef1 [HOCOMOCO, KEGG, ReMap, DoRothEA confidence B]; Tcf7 [ARACNe-GTEx, HOCOMOCO, KEGG, ReMap, DoRothEA confidence A]; Tcf7l1 [HOCOMOCO, KEGG, DoRothEA confidence C]
- Phosphorylation at Ser311 by Plk1 [PhosphoSite, REACH, SIGNOR, Sparser; PMID 28415805, 29716963, 26438599]
- Binding partners, no direction known: Eps8 [Cui2007, Wang]; Ppp2cb [IntAct, Wang; PMID 10698523]; Ppp2r5a [HuRI, Wang]; Rchy1 [Cui2007, Wang]; Smad3 [Cui2007, HPRD, NetPath, Wang; PMID 11438668]; Usp6nl [Cui2007, Wang]

Target: Axin2
Identifier: O88566
Protein name: Axin-2